Nucleotide metabolism > purines > catabolism > xanthine dehydrogenase (XDH)
Cucumis sativus, MapMan bin assignment (MapMan store resource 536)

Identifier: 6.1.5.4
Parent bin: Nucleotide metabolism > purines > catabolism

Genes assigned to this bin (1):
- csav3_1g042760
